A KEGG organism pathway
Organism: Rubinisphaera brasiliensis (Prokaryotes > Bacteria > Planctomycetota > Rubinisphaera)
Genes are placed on KEGG's reference pathway by orthology. The organism may not use every step.

Interactions and regulation (reference wiring, genes placed by orthology)
Plabr_2253 [cheA] activates Plabr_0500 [cheY]/Plabr_1783 [cheY]/Plabr_3403 [cheY] and Plabr_1784 [cheB] by phosphorylation.
Plabr_1784 [cheB] activates and inhibits Plabr_2255 [mcp] by demethylation.
Plabr_2255 [mcp] activates the complex of Plabr_2254 [cheW] + Plabr_2253 [cheA].
Plabr_0500 [cheY]/Plabr_1783 [cheY]/Plabr_3403 [cheY] acts indirectly on the complex of Plabr_2470 [fliN]/Plabr_0852 [fliN] + Plabr_2520 [fliM] + Plabr_2458 [fliG].
The complex of Plabr_2470 [fliN]/Plabr_0852 [fliN] + Plabr_2520 [fliM] + Plabr_2458 [fliG] acts indirectly on the complex of Plabr_2467 [motA] + Plabr_1071 [motB]/Plabr_1254 [motB]/Plabr_2468 [motB].
Plabr_1785 [cheR] activates and inhibits Plabr_2255 [mcp] by methylation.
Plabr_0501 [cheX]/Plabr_2712 [cheX]/Plabr_3404 [cheX] inhibits Plabr_0500 [cheY]/Plabr_1783 [cheY]/Plabr_3403 [cheY] by dephosphorylation.
Plabr_2470 [fliN]/Plabr_0852 [fliN] inhibits Plabr_0500 [cheY]/Plabr_1783 [cheY]/Plabr_3403 [cheY] by dephosphorylation.
D-Ribose activates Plabr_1246 [rbsB]/Plabr_3643 [rbsB]/Plabr_3159 [rbsB].

Genes
Plabr_2255: methyl-accepting chemotaxis sensory transducer with Pas/Pac sensor [K03406]
Plabr_1246: monosaccharide ABC transporter substrate-binding protein, CUT2 family [K10439]
Plabr_3643: periplasmic binding protein/LacI transcriptional regulator [K10439]
Plabr_3159: monosaccharide ABC transporter substrate-binding protein, CUT2 family [K10439]
Plabr_2253: CheA signal transduction histidine kinase [K03407; EC 2.7.13.3]
Plabr_2254: CheW protein [K03408]
Plabr_0500: response regulator receiver protein [K03413]
Plabr_1783: response regulator receiver protein [K03413]
Plabr_3403: response regulator receiver protein [K03413]
Plabr_0501: CheC domain protein [K03409]
Plabr_2712: hypothetical protein [K03409]
Plabr_3404: CheC domain protein [K03409]
Plabr_1784: response regulator receiver modulated CheB methylesterase [K03412; EC 3.1.1.61, 3.5.1.44]
Plabr_1785: MCP methyltransferase, CheR-type [K00575; EC 2.1.1.80]
Plabr_2458: flagellar motor switch protein FliG [K02410]
Plabr_2520: flagellar motor switch protein FliM [K02416]
Plabr_2470: flagellar motor switch protein FliN [K02417]
Plabr_0852: surface presentation of antigens (SPOA) protein [K02417]
Plabr_2467: MotA/TolQ/ExbB proton channel [K02556]
Plabr_1071: OmpA/MotB domain protein [K02557]
Plabr_1254: OmpA/MotB domain protein [K02557]
Plabr_2468: OmpA/MotB domain protein [K02557]

The pathway described above: Bacterial chemotaxis - Rubinisphaera brasiliensis
KEGG pathway pbs02030
Class: Cellular Processes > Cell motility

Chemotaxis is the process by which cells sense chemical gradients in their environment and then move towards more favorable conditions. In chemotaxis, events at the receptors control autophosphorylation of the CheA histidine kinase, and the phosphohistidine is the substrate for the response regulator CheY, which catalyzes the transfer of the phosphoryl group to a conserved aspartate. The resulting CheY-P can interact with the switch mechanism in the motor. This interaction causes a change in behavior, such as in direction or speed of rotation of flagella.
